Methylglyoxal Metabolism in Mannheimia succiniciproducens MBEL55E
Subsystem of EMBL GEMs Mannheimia succiniciproducens MBEL55E, a genome-scale metabolic model of Mannheimia succiniciproducens MBEL55E. It holds 5 reactions and 8 genes.
The model file names no subsystems; reactions are grouped by the subsystem or pathway that their identifiers have in BiGG, VMH, KEGG or MetaCyc, so a group may be only a fragment of its pathway.

- H+ + D-Lactaldehyde + NADH ⇌ (R)-Propane-1,2-diol + NAD+ in the cytosol. Lacaldehyde reductase (R-propane-1,2-diol forming) (EC 1.1.1.77), encoded by WP_011201470.1.
- Dihydroxyacetone phosphate → Methylglyoxal + Phosphate in the cytosol. Methylglyoxal synthase (EC 4.2.3.3), encoded by WP_011200018.1 (can also be spontaneous).
- H+ + Methylglyoxal + NADPH → Acetol + NADP+ in the cytosol. Aldose reductase (methylglyoxal) (EC 1.1.1.-), encoded by WP_011199866.1 or WP_041640056.1.
- Reduced glutathione + Methylglyoxal → (R)-S-Lactoylglutathione in the cytosol. Lactoylglutathione lyase (EC 4.4.1.5), encoded by WP_041640148.1 or WP_041640152.1.
- H2O + (R)-S-Lactoylglutathione → Reduced glutathione + H+ + D-Lactate in the cytosol. Hydroxyacylglutathione hydrolase (EC 3.1.2.6), encoded by WP_011200003.1 or WP_011200123.1.